L-methionine biosynthesis via de novo pathway in Photobacterium profundum SS9

Class: Amino-acid biosynthesis. Proteins placed by automatic annotation (unreviewed entries).

Sub-pathway: L-homoserine from L-aspartate
Step 1 of 3: aspartate kinase (EC 2.7.2.4). Genes: STY4416 (PBPRA3293, Q6LM79), VP2547 (PBPRA3066, Q6LMU4)
  L-aspartate + ATP = 4-phospho-L-aspartate + ADP [RHEA:23776]
Step 1 of 3: aspartate kinase (EC 2.7.2.4); homoserine dehydrogenase (EC 1.1.1.3). Genes: Y3718 (PBPRA0552, Q6LUQ0), STM4101 (PBPRA0262, Q6LVH4)
  L-aspartate + ATP = 4-phospho-L-aspartate + ADP [RHEA:23776]
  L-homoserine + NAD(+) = L-aspartate 4-semialdehyde + NADH + H(+) [RHEA:15757]
  L-homoserine + NADP(+) = L-aspartate 4-semialdehyde + NADPH + H(+) [RHEA:15761]
Step 2 of 3: aspartate-semialdehyde dehydrogenase (EC 1.2.1.11). Genes: SO3070 (PBPRA2655, Q6LNU3), PSPTO217 (PBPRA2579, Q6LP18)
  L-aspartate 4-semialdehyde + phosphate + NADP(+) = 4-phospho-L-aspartate + NADPH + H(+) [RHEA:24284]

Sub-pathway: L-methionine from L-homocysteine (MetH route)
Step 1 of 1: methionine synthase (EC 2.1.1.13). Genes: METH (PBPRA3294, Q6LM78)
  (6S)-5-methyl-5,6,7,8-tetrahydrofolate + L-homocysteine = (6S)-5,6,7,8-tetrahydrofolate + L-methionine [RHEA:11172]
